PpGpp biosynthesis in Paenibacillus prosopidis

Class: Purine metabolism. Proteins placed by automatic annotation (unreviewed entries).

Sub-pathway: ppGpp from GTP
Step 1 of 2: GTP diphosphokinase (EC 2.7.6.5). Genes: DFP97_11510 (A0A368VLJ8)
  GTP + ATP = guanosine 3'-diphosphate 5'-triphosphate + AMP [RHEA:22088]

Not placed at a step:
Other members. Genes: DFP97_110235 (A0A368VUD5), DFP97_102465 (A0A368W8T4)
